Pathway: Ribosome - Haliaeetus albicilla (white-tailed eagle)
KEGG pathway hald03010
Organism: Haliaeetus albicilla (white-tailed eagle) (Eukaryotes > Animals > Birds > Accipitriformes)
Genes are placed on KEGG's reference pathway by orthology. The organism may not use every step.
Class: Genetic Information Processing > Translation

Genes
* MRPS2 (104314204): 28S ribosomal protein S2, mitochondrial [K02967]
* MRPS5 (104311641): 28S ribosomal protein S5, mitochondrial-like [K02988]
* MRPS6 (104317290): 28S ribosomal protein S6, mitochondrial [K02990]
* MRPS7 (104314538): 28S ribosomal protein S7, mitochondrial [K02992]
* MRPS9 (104319793): 28S ribosomal protein S9, mitochondrial [K02996]
* MRPS10 (104322820): 28S ribosomal protein S10, mitochondrial [K02946]
* MRPS11 (104311509): 28S ribosomal protein S11, mitochondrial [K02948]
* MRPS14 (104319775): 28S ribosomal protein S14, mitochondrial [K02954]
* MRPS15 (104314034): 28S ribosomal protein S15, mitochondrial [K02956]
* MRPS17 (104312917): 28S ribosomal protein S17, mitochondrial [K02961]
* MRPS18A (104325828): 28S ribosomal protein S18a, mitochondrial [K02963]
* MRPS18C (104321804): 28S ribosomal protein S18c, mitochondrial isoform X1 [K02963]
* RPS2 (104310806): 40S ribosomal protein S2 [K02981]
* RPS3A (104325621): 40S ribosomal protein S3a [K02984]
* RPS4X (104311637): 40S ribosomal protein S4 [K02987]
* RPS6 (104317311): 40S ribosomal protein S6 [K02991]
* RPS7 (104311549): 40S ribosomal protein S7 [K02993]
* RPS8 (104311798): 40S ribosomal protein S8 [K02995]
* RPS10 (104312485): 40S ribosomal protein S10 [K02947]
* RPS11 (104324714): 40S ribosomal protein S11 [K02949]
* RPS12 (104311538): 40S ribosomal protein S12 [K02951]
* RPS13 (104323334): 40S ribosomal protein S13 [K02953]
* RPS14 (104320697): 40S ribosomal protein S14 [K02955]
* RPS15 (104321700): 40S ribosomal protein S15 [K02958]
* RPS15A (104311521): 40S ribosomal protein S15a [K02957]
* RPS16 (104312083): 40S ribosomal protein S16 [K02960]
* RPS17 (104321264): 40S ribosomal protein S17 [K02962]
* RPS20 (104310862): 40S ribosomal protein S20 [K02969]
* RPS21 (104314580): LOW QUALITY PROTEIN: 40S ribosomal protein S21-like [K02971]
* RPS23 (104311472): 40S ribosomal protein S23 [K02973]
* RPS24 (104323131): 40S ribosomal protein S24 isoform X1 [K02974]
* RPS27L (104315942): 40S ribosomal protein S27-like [K02978]
* RPS27A (104311601): ubiquitin-40S ribosomal protein S27a [K02977]
* RPSA (104320334): 40S ribosomal protein SA isoform X1 [K02998]
* MRPL1 (104318227): 39S ribosomal protein L1, mitochondrial isoform X1 [K02863]
* MRPL3 (104311722): 39S ribosomal protein L3, mitochondrial [K02906]
* MRPL10 (104325777): 39S ribosomal protein L10, mitochondrial [K02864]
* MRPL13 (104321281): 39S ribosomal protein L13, mitochondrial [K02871]
* MRPL14 (104313615): 39S ribosomal protein L14, mitochondrial [K02874]
* MRPL15 (104319209): 39S ribosomal protein L15, mitochondrial [K02876]
* MRPL16 (104323456): LOW QUALITY PROTEIN: 39S ribosomal protein L16, mitochondrial [K02878]
* MRPL18 (104312934): 39S ribosomal protein L18, mitochondrial [K02881]
* MRPL19 (104314556): 39S ribosomal protein L19, mitochondrial [K02884]
* MRPL20 (104312413): 39S ribosomal protein L20, mitochondrial [K02887]
* MRPL21 (104312164): 39S ribosomal protein L21, mitochondrial [K02888]
* MRPL22 (104317976): 39S ribosomal protein L22, mitochondrial [K02890]
* MRPL23 (104325081): 39S ribosomal protein L23, mitochondrial-like [K02892]
* MRPL27 (104318432): 39S ribosomal protein L27, mitochondrial [K02899]
* MRPL30 (104317151): 39S ribosomal protein L30, mitochondrial [K02907]
* MRPL32 (104311950): 39S ribosomal protein L32, mitochondrial [K02911]
* MRPL33 (104314586): 39S ribosomal protein L33, mitochondrial [K02913]
* MRPL35 (104312552): 39S ribosomal protein L35, mitochondrial [K02916]
* RPL3 (104310829): 60S ribosomal protein L3 [K02925]
* RPL3L (104315516): 60S ribosomal protein L3-like [K02925]
* RPL4 (104310784): 60S ribosomal protein L4 [K02930]
* RPL5 (104320330): 60S ribosomal protein L5 [K02932]
* RPL6 (104313093): 60S ribosomal protein L6 [K02934]
* RPL7 (104323014): 60S ribosomal protein L7 [K02937]
* RPL7A (104311225): 60S ribosomal protein L7a [K02936]
* RPL8 (104316626): 60S ribosomal protein L8 [K02938]
* RPL9 (104323293): 60S ribosomal protein L9 [K02940]
* RPL10A (104318368): 60S ribosomal protein L10a [K02865]
* RPL11 (104318102): 60S ribosomal protein L11 [K02868]
* RPL12 (104311405): 60S ribosomal protein L12 [K02870]
* RPL13 (104311266): 60S ribosomal protein L13 [K02873]
* RPL14 (104315916): 60S ribosomal protein L14 [K02875]
* RPL15 (104322189): 60S ribosomal protein L15 [K02877]
* RPL17 (104311732): 60S ribosomal protein L17 [K02880]
* RPL19 (104311672): 60S ribosomal protein L19 [K02885]
* RPL21 (104318605): 60S ribosomal protein L21 [K02889]
* RPL22L1 (104311713): 60S ribosomal protein L22-like 1 [K02891]
* RPL23 (104316554): 60S ribosomal protein L23 [K02894]
* RPL23A (104318479): 60S ribosomal protein L23a [K02893]
* RSL24D1 (104312020): probable ribosome biogenesis protein RLP24 [K02896]
* RPL24 (104312278): 60S ribosomal protein L24 [K02896]
* RPL26L1 (104312294): 60S ribosomal protein L26 [K02898]
* RPL27 (104325844): 60S ribosomal protein L27 [K02901]
* RPL27A (104311769): 60S ribosomal protein L27a [K02900]
* RPL29 (104316813): 60S ribosomal protein L29 [K02905]
* RPL30 (104321715): 60S ribosomal protein L30 [K02908]
* RPL31 (104312477): 60S ribosomal protein L31 [K02910]
* RPL32 (104321848): 60S ribosomal protein L32 [K02912]
* RPL34 (104312226): 60S ribosomal protein L34 [K02915]
* RPL35 (104317747): 60S ribosomal protein L35 [K02918]
* RPL35A (104312256): 60S ribosomal protein L35a [K02917]
* RPL36 (104312499): 60S ribosomal protein L36 [K02920]
* RPL37 (104313893): 60S ribosomal protein L37 [K02922]
* RPL37A (104312069): 60S ribosomal protein L37a [K02921]
* RPL38 (104312850): 60S ribosomal protein L38 [K02923]
* RPL39 (104321990): 60S ribosomal protein L39 [K02924]
* 104314827: ubiquitin [K02927]
* 104322857: 60S ribosomal protein L36a [K02929]
* RPLP0 (104316888): LOW QUALITY PROTEIN: 60S acidic ribosomal protein P0 [K02941]
* RPLP2 (104311874): 60S acidic ribosomal protein P2 [K02943]
